# Cytoskeleton organisation > microfilament network > actin-membrane compartment interaction > NET-type actin-membrane nexus protein families > actin-binding protein (NET4)

Organism: Arabidopsis thaliana
Source: MapMan bin assignment (MapMan store resource 532)

Genes assigned to this bin (2):
- NET4A (Kinase interacting (KIP1-like) family protein)
- NET4B (Kinase interacting (KIP1-like) family protein)

Identifier: 20.2.5.1.4
Parent bin: Cytoskeleton organisation > microfilament network > actin-membrane compartment interaction > NET-type actin-membrane nexus protein families
